Nucleotides and nucleic acids in Pedobacter steynii DX4
Subsystem of EMBL GEMs Pedobacter steynii DX4, a genome-scale metabolic model of Pedobacter steynii DX4. It holds 3 reactions and 2 genes.
The model file names no subsystems; reactions are grouped by the subsystem or pathway that their identifiers have in BiGG, VMH, KEGG or MetaCyc, so a group may be only a fragment of its pathway.

reaction | equation | compartment | EC | gene rule | PMID
Deoxycytidine kinase | ATP + Deoxycytidine -> ADP + DCMP + H+ | cytosol | 2.7.1.145, 2.7.1.213, 2.7.1.74 | WP_069380629.1 | -
Phosphoribosylaminoimidazole synthetase | ATP + 2-(Formamido)-N1-(5-phospho-D-ribosyl)acetamidine -> ADP + 5-amino-1-(5-phospho-D-ribosyl)imidazole + H+ + Phosphate | cytosol | 6.3.3.1 | WP_069380335.1 | -
Uricase | 2 H2O + O2 + Urate -> Allantoin + CO2 + Hydrogen peroxide | cytosol | 1.7.3.3 | - | -